Organism: Salinibacillus kushneri. Proteins placed by automatic annotation (unreviewed entries).

Sub-pathway: chorismate from D-erythrose 4-phosphate and phosphoenolpyruvate
Step 2 of 7: 3-dehydroquinate synthase (EC 4.2.3.4). Genes: aroB (SAMN05421676_11095, A0A1I0I3K6)
  7-phospho-2-dehydro-3-deoxy-D-arabino-heptonate = 3-dehydroquinate + phosphate [RHEA:21968]
Step 3 of 7: 3-dehydroquinate dehydratase (EC 4.2.1.10). Genes: aroQ (SAMN05421676_10680, A0A1I0FT28)
  3-dehydroquinate = 3-dehydroshikimate + H2O [RHEA:21096]
Step 4 of 7: shikimate dehydrogenase (NADP(+)) (EC 1.1.1.25). Genes: aroE (SAMN05421676_106208, A0A1I0G4I6)
  shikimate + NADP(+) = 3-dehydroshikimate + NADPH + H(+) [RHEA:17737]
Step 5 of 7: shikimate kinase (EC 2.7.1.71). Genes: aroK (SAMN05421676_10694, A0A1I0FUM2)
  shikimate + ATP = 3-phosphoshikimate + ADP + H(+) [RHEA:13121]
Step 6 of 7: 3-phosphoshikimate 1-carboxyvinyltransferase (EC 2.5.1.19). Genes: aroA (SAMN05421676_11099, A0A1I0I1L1)
  3-phosphoshikimate + phosphoenolpyruvate = 5-O-(1-carboxyvinyl)-3-phosphoshikimate + phosphate [RHEA:21256]
Step 7 of 7: chorismate synthase (EC 4.2.3.5). Genes: aroC (SAMN05421676_11094, A0A1I0I1B3)
  5-O-(1-carboxyvinyl)-3-phosphoshikimate = chorismate + phosphate [RHEA:21020]

Pathway: chorismate biosynthesis (metabolic intermediate biosynthesis) in Salinibacillus kushneri.
